Protein modification > phosphorylation > TKL protein kinase superfamily > LRR-X protein kinase families > protein kinase (LRR-Xb)
Allium sativum, MapMan bin assignment (PLAZA 5.0)

Identifier: 18.4.1.10.2
Parent bin: Protein modification > phosphorylation > TKL protein kinase superfamily > LRR-X protein kinase families

Genes assigned to this bin (11):
Asa0G00093, Asa1G00720, Asa2G07054, Asa3G02479, Asa4G01580, Asa4G01781, Asa4G03097, Asa5G00272, Asa5G00273, Asa5G01300, Asa8G04612
